# RNA processing > pre-mRNA splicing > U12-type-intron-specific minor spliceosome > U11/U12 small nuclear ribonucleoprotein particle (snRNP)

Organism: Oryza alta
Source: MapMan bin assignment (PLAZA 5.0)

RNA processing > pre-mRNA splicing > U12-type-intron-specific minor spliceosome > U11/U12 small nuclear ribonucleoprotein particle (snRNP) > protein factor (U11/U12-20K) (2):
GWHGAZTO040311 GWHGAZTO054228

RNA processing > pre-mRNA splicing > U12-type-intron-specific minor spliceosome > U11/U12 small nuclear ribonucleoprotein particle (snRNP) > protein factor (U11/U12-25K) (2):
- GWHGAZTO031952
- GWHGAZTO045943

RNA processing > pre-mRNA splicing > U12-type-intron-specific minor spliceosome > U11/U12 small nuclear ribonucleoprotein particle (snRNP) > RNA chaperone (U11/U12-31K) (2):
GWHGAZTO052602, GWHGAZTO099017

RNA processing > pre-mRNA splicing > U12-type-intron-specific minor spliceosome > U11/U12 small nuclear ribonucleoprotein particle (snRNP) > protein factor (U11/U12-65K) (2):
- GWHGAZTO023820
- GWHGAZTO073994

Identifier: 16.2.4.2
Parent bin: RNA processing > pre-mRNA splicing > U12-type-intron-specific minor spliceosome
Child terms with annotated genes: RNA processing > pre-mRNA splicing > U12-type-intron-specific minor spliceosome > U11/U12 small nuclear ribonucleoprotein particle (snRNP) > protein factor (U11/U12-20K) (2); RNA processing > pre-mRNA splicing > U12-type-intron-specific minor spliceosome > U11/U12 small nuclear ribonucleoprotein particle (snRNP) > protein factor (U11/U12-25K) (2); RNA processing > pre-mRNA splicing > U12-type-intron-specific minor spliceosome > U11/U12 small nuclear ribonucleoprotein particle (snRNP) > RNA chaperone (U11/U12-31K) (2); RNA processing > pre-mRNA splicing > U12-type-intron-specific minor spliceosome > U11/U12 small nuclear ribonucleoprotein particle (snRNP) > protein factor (U11/U12-65K) (2)
